Phytohormone action > signalling peptides > NCRP (non-cysteine-rich-peptide) category > GLV/RGF/CLEL-peptide activity > RGF-peptide receptor (RGFR)
Olea europaea, MapMan bin assignment (PLAZA 5.0)

Identifier: 11.10.1.8.2
Parent bin: Phytohormone action > signalling peptides > NCRP (non-cysteine-rich-peptide) category > GLV/RGF/CLEL-peptide activity

Genes assigned to this bin (4):
- Oeu023928.1
- Oeu023443.1
- Oeu024710.1
- Oeu017996.1
